# Prickle3
Organism: Mus musculus (translated from human by orthology)
Identifier: Q80VL3
Protein name: Prickle planar cell polarity protein 3

Regulation collected from pathway and interaction resources:
1. Nr1i2 (Nuclear receptor subfamily 1 group I member 2) induces transcription of Prickle3 [HTRI, HTRIdb, DoRothEA confidence D; PMID 19129222]
2. Binding partners, no direction known: Abl1 [DOMINO, SPIKE; PMID 17474147]; Crk [DOMINO, SPIKE; PMID 17474147]; Fyn [DOMINO, SPIKE; PMID 17474147]; Nck1 [DOMINO, SPIKE; PMID 17474147]; Src [DOMINO, SPIKE; PMID 17474147]